Organism: Zosterops lateralis melanops. Proteins placed by automatic annotation (unreviewed entries).

Member: medium-chain acyl-CoA dehydrogenase (EC 1.3.8.7). Genes: ENSZLMG00000012351.1 (A0A8D2PQQ7)
  hexanoyl-CoA + oxidized [electron-transfer flavoprotein] + H(+) = (2E)-hexenoyl-CoA + reduced [electron-transfer flavoprotein] [RHEA:43464]
  oxidized [electron-transfer flavoprotein] + hexadecanoyl-CoA + H(+) = (2E)-hexadecenoyl-CoA + reduced [electron-transfer flavoprotein] [RHEA:43448]
  tetradecanoyl-CoA + oxidized [electron-transfer flavoprotein] + H(+) = (2E)-tetradecenoyl-CoA + reduced [electron-transfer flavoprotein] [RHEA:47316]
  dodecanoyl-CoA + oxidized [electron-transfer flavoprotein] + H(+) = (2E)-dodecenoyl-CoA + reduced [electron-transfer flavoprotein] [RHEA:47296]
  a medium-chain 2,3-saturated fatty acyl-CoA + oxidized [electron-transfer flavoprotein] + H(+) = a medium-chain (2E)-enoyl-CoA + reduced [electron-transfer flavoprotein] [RHEA:14477]
  pentanoyl-CoA + oxidized [electron-transfer flavoprotein] + H(+) = (2E)-pentenoyl-CoA + reduced [electron-transfer flavoprotein] [RHEA:43456]
  decanoyl-CoA + oxidized [electron-transfer flavoprotein] + H(+) = (2E)-decenoyl-CoA + reduced [electron-transfer flavoprotein] [RHEA:48176]
  octanoyl-CoA + oxidized [electron-transfer flavoprotein] + H(+) = (2E)-octenoyl-CoA + reduced [electron-transfer flavoprotein] [RHEA:48180]
Member: long-chain-acyl-CoA dehydrogenase (EC 1.3.8.8). Genes: ENSZLMG00000009551.1 (A0A8D2PLC4)
  hexanoyl-CoA + oxidized [electron-transfer flavoprotein] + H(+) = (2E)-hexenoyl-CoA + reduced [electron-transfer flavoprotein] [RHEA:43464]
  oxidized [electron-transfer flavoprotein] + hexadecanoyl-CoA + H(+) = (2E)-hexadecenoyl-CoA + reduced [electron-transfer flavoprotein] [RHEA:43448]
  tetradecanoyl-CoA + oxidized [electron-transfer flavoprotein] + H(+) = (2E)-tetradecenoyl-CoA + reduced [electron-transfer flavoprotein] [RHEA:47316]
  dodecanoyl-CoA + oxidized [electron-transfer flavoprotein] + H(+) = (2E)-dodecenoyl-CoA + reduced [electron-transfer flavoprotein] [RHEA:47296]
  decanoyl-CoA + oxidized [electron-transfer flavoprotein] + H(+) = (2E)-decenoyl-CoA + reduced [electron-transfer flavoprotein] [RHEA:48176]
  octanoyl-CoA + oxidized [electron-transfer flavoprotein] + H(+) = (2E)-octenoyl-CoA + reduced [electron-transfer flavoprotein] [RHEA:48180]
  a long-chain 2,3-saturated fatty acyl-CoA + oxidized [electron-transfer flavoprotein] + H(+) = a long-chain (2E)-enoyl-CoA + reduced [electron-transfer flavoprotein] [RHEA:17721]
  octadecanoyl-CoA + oxidized [electron-transfer flavoprotein] + H(+) = (2E)-octadecenoyl-CoA + reduced [electron-transfer flavoprotein] [RHEA:47240]
  oxidized [electron-transfer flavoprotein] + (9Z)-octadecenoyl-CoA + H(+) = (2E,9Z)-octadecadienoyl-CoA + reduced [electron-transfer flavoprotein] [RHEA:47300]
  eicosanoyl-CoA + oxidized [electron-transfer flavoprotein] + H(+) = (2E)-eicosenoyl-CoA + reduced [electron-transfer flavoprotein] [RHEA:47236]
  docosanoyl-CoA + oxidized [electron-transfer flavoprotein] + H(+) = (2E)-docosenoyl-CoA + reduced [electron-transfer flavoprotein] [RHEA:47228]
  (5Z)-tetradecenoyl-CoA + oxidized [electron-transfer flavoprotein] + H(+) = (2E,5Z)-tetradecadienoyl-CoA + reduced [electron-transfer flavoprotein] [RHEA:47448]
  tetracosanoyl-CoA + oxidized [electron-transfer flavoprotein] + H(+) = (2E)-tetracosenoyl-CoA + reduced [electron-transfer flavoprotein] [RHEA:47232]
Member: long-chain-acyl-CoA dehydrogenase (EC 1.3.8.8). Genes: ENSZLMG00000009551.1 (A0A8D2PFT5)
  hexanoyl-CoA + oxidized [electron-transfer flavoprotein] + H(+) = (2E)-hexenoyl-CoA + reduced [electron-transfer flavoprotein] [RHEA:43464]
  oxidized [electron-transfer flavoprotein] + hexadecanoyl-CoA + H(+) = (2E)-hexadecenoyl-CoA + reduced [electron-transfer flavoprotein] [RHEA:43448]
  tetradecanoyl-CoA + oxidized [electron-transfer flavoprotein] + H(+) = (2E)-tetradecenoyl-CoA + reduced [electron-transfer flavoprotein] [RHEA:47316]
  dodecanoyl-CoA + oxidized [electron-transfer flavoprotein] + H(+) = (2E)-dodecenoyl-CoA + reduced [electron-transfer flavoprotein] [RHEA:47296]
  decanoyl-CoA + oxidized [electron-transfer flavoprotein] + H(+) = (2E)-decenoyl-CoA + reduced [electron-transfer flavoprotein] [RHEA:48176]
  octanoyl-CoA + oxidized [electron-transfer flavoprotein] + H(+) = (2E)-octenoyl-CoA + reduced [electron-transfer flavoprotein] [RHEA:48180]
  octadecanoyl-CoA + oxidized [electron-transfer flavoprotein] + H(+) = (2E)-octadecenoyl-CoA + reduced [electron-transfer flavoprotein] [RHEA:47240]
  a long-chain 2,3-saturated fatty acyl-CoA + oxidized [electron-transfer flavoprotein] + H(+) = a long-chain (2E)-enoyl-CoA + reduced [electron-transfer flavoprotein] [RHEA:17721]
  oxidized [electron-transfer flavoprotein] + (9Z)-octadecenoyl-CoA + H(+) = (2E,9Z)-octadecadienoyl-CoA + reduced [electron-transfer flavoprotein] [RHEA:47300]
  eicosanoyl-CoA + oxidized [electron-transfer flavoprotein] + H(+) = (2E)-eicosenoyl-CoA + reduced [electron-transfer flavoprotein] [RHEA:47236]
  docosanoyl-CoA + oxidized [electron-transfer flavoprotein] + H(+) = (2E)-docosenoyl-CoA + reduced [electron-transfer flavoprotein] [RHEA:47228]
  (5Z)-tetradecenoyl-CoA + oxidized [electron-transfer flavoprotein] + H(+) = (2E,5Z)-tetradecadienoyl-CoA + reduced [electron-transfer flavoprotein] [RHEA:47448]
  tetracosanoyl-CoA + oxidized [electron-transfer flavoprotein] + H(+) = (2E)-tetracosenoyl-CoA + reduced [electron-transfer flavoprotein] [RHEA:47232]
Member: long-chain-acyl-CoA dehydrogenase (EC 1.3.8.8). Genes: ENSZLMG00000009551.1 (A0A8D2PLB4)
  hexanoyl-CoA + oxidized [electron-transfer flavoprotein] + H(+) = (2E)-hexenoyl-CoA + reduced [electron-transfer flavoprotein] [RHEA:43464]
  oxidized [electron-transfer flavoprotein] + hexadecanoyl-CoA + H(+) = (2E)-hexadecenoyl-CoA + reduced [electron-transfer flavoprotein] [RHEA:43448]
  tetradecanoyl-CoA + oxidized [electron-transfer flavoprotein] + H(+) = (2E)-tetradecenoyl-CoA + reduced [electron-transfer flavoprotein] [RHEA:47316]
  dodecanoyl-CoA + oxidized [electron-transfer flavoprotein] + H(+) = (2E)-dodecenoyl-CoA + reduced [electron-transfer flavoprotein] [RHEA:47296]
  decanoyl-CoA + oxidized [electron-transfer flavoprotein] + H(+) = (2E)-decenoyl-CoA + reduced [electron-transfer flavoprotein] [RHEA:48176]
  octanoyl-CoA + oxidized [electron-transfer flavoprotein] + H(+) = (2E)-octenoyl-CoA + reduced [electron-transfer flavoprotein] [RHEA:48180]
  octadecanoyl-CoA + oxidized [electron-transfer flavoprotein] + H(+) = (2E)-octadecenoyl-CoA + reduced [electron-transfer flavoprotein] [RHEA:47240]
  oxidized [electron-transfer flavoprotein] + (9Z)-octadecenoyl-CoA + H(+) = (2E,9Z)-octadecadienoyl-CoA + reduced [electron-transfer flavoprotein] [RHEA:47300]
  a long-chain 2,3-saturated fatty acyl-CoA + oxidized [electron-transfer flavoprotein] + H(+) = a long-chain (2E)-enoyl-CoA + reduced [electron-transfer flavoprotein] [RHEA:17721]
  eicosanoyl-CoA + oxidized [electron-transfer flavoprotein] + H(+) = (2E)-eicosenoyl-CoA + reduced [electron-transfer flavoprotein] [RHEA:47236]
  docosanoyl-CoA + oxidized [electron-transfer flavoprotein] + H(+) = (2E)-docosenoyl-CoA + reduced [electron-transfer flavoprotein] [RHEA:47228]
  (5Z)-tetradecenoyl-CoA + oxidized [electron-transfer flavoprotein] + H(+) = (2E,5Z)-tetradecadienoyl-CoA + reduced [electron-transfer flavoprotein] [RHEA:47448]
  tetracosanoyl-CoA + oxidized [electron-transfer flavoprotein] + H(+) = (2E)-tetracosenoyl-CoA + reduced [electron-transfer flavoprotein] [RHEA:47232]
Member: long-chain-acyl-CoA dehydrogenase (EC 1.3.8.8). Genes: ENSZLMG00000009551.1 (A0A8D2PJ54)
  hexanoyl-CoA + oxidized [electron-transfer flavoprotein] + H(+) = (2E)-hexenoyl-CoA + reduced [electron-transfer flavoprotein] [RHEA:43464]
  tetradecanoyl-CoA + oxidized [electron-transfer flavoprotein] + H(+) = (2E)-tetradecenoyl-CoA + reduced [electron-transfer flavoprotein] [RHEA:47316]
  oxidized [electron-transfer flavoprotein] + hexadecanoyl-CoA + H(+) = (2E)-hexadecenoyl-CoA + reduced [electron-transfer flavoprotein] [RHEA:43448]
  dodecanoyl-CoA + oxidized [electron-transfer flavoprotein] + H(+) = (2E)-dodecenoyl-CoA + reduced [electron-transfer flavoprotein] [RHEA:47296]
  decanoyl-CoA + oxidized [electron-transfer flavoprotein] + H(+) = (2E)-decenoyl-CoA + reduced [electron-transfer flavoprotein] [RHEA:48176]
  octanoyl-CoA + oxidized [electron-transfer flavoprotein] + H(+) = (2E)-octenoyl-CoA + reduced [electron-transfer flavoprotein] [RHEA:48180]
  eicosanoyl-CoA + oxidized [electron-transfer flavoprotein] + H(+) = (2E)-eicosenoyl-CoA + reduced [electron-transfer flavoprotein] [RHEA:47236]
  oxidized [electron-transfer flavoprotein] + (9Z)-octadecenoyl-CoA + H(+) = (2E,9Z)-octadecadienoyl-CoA + reduced [electron-transfer flavoprotein] [RHEA:47300]
  octadecanoyl-CoA + oxidized [electron-transfer flavoprotein] + H(+) = (2E)-octadecenoyl-CoA + reduced [electron-transfer flavoprotein] [RHEA:47240]
  a long-chain 2,3-saturated fatty acyl-CoA + oxidized [electron-transfer flavoprotein] + H(+) = a long-chain (2E)-enoyl-CoA + reduced [electron-transfer flavoprotein] [RHEA:17721]
  (5Z)-tetradecenoyl-CoA + oxidized [electron-transfer flavoprotein] + H(+) = (2E,5Z)-tetradecadienoyl-CoA + reduced [electron-transfer flavoprotein] [RHEA:47448]
  docosanoyl-CoA + oxidized [electron-transfer flavoprotein] + H(+) = (2E)-docosenoyl-CoA + reduced [electron-transfer flavoprotein] [RHEA:47228]
  tetracosanoyl-CoA + oxidized [electron-transfer flavoprotein] + H(+) = (2E)-tetracosenoyl-CoA + reduced [electron-transfer flavoprotein] [RHEA:47232]
Member: long-chain-acyl-CoA dehydrogenase (EC 1.3.8.8). Genes: ENSZLMG00000009551.1 (A0A8D2PKQ6)
  hexanoyl-CoA + oxidized [electron-transfer flavoprotein] + H(+) = (2E)-hexenoyl-CoA + reduced [electron-transfer flavoprotein] [RHEA:43464]
  tetradecanoyl-CoA + oxidized [electron-transfer flavoprotein] + H(+) = (2E)-tetradecenoyl-CoA + reduced [electron-transfer flavoprotein] [RHEA:47316]
  oxidized [electron-transfer flavoprotein] + hexadecanoyl-CoA + H(+) = (2E)-hexadecenoyl-CoA + reduced [electron-transfer flavoprotein] [RHEA:43448]
  dodecanoyl-CoA + oxidized [electron-transfer flavoprotein] + H(+) = (2E)-dodecenoyl-CoA + reduced [electron-transfer flavoprotein] [RHEA:47296]
  decanoyl-CoA + oxidized [electron-transfer flavoprotein] + H(+) = (2E)-decenoyl-CoA + reduced [electron-transfer flavoprotein] [RHEA:48176]
  octanoyl-CoA + oxidized [electron-transfer flavoprotein] + H(+) = (2E)-octenoyl-CoA + reduced [electron-transfer flavoprotein] [RHEA:48180]
  octadecanoyl-CoA + oxidized [electron-transfer flavoprotein] + H(+) = (2E)-octadecenoyl-CoA + reduced [electron-transfer flavoprotein] [RHEA:47240]
  eicosanoyl-CoA + oxidized [electron-transfer flavoprotein] + H(+) = (2E)-eicosenoyl-CoA + reduced [electron-transfer flavoprotein] [RHEA:47236]
  a long-chain 2,3-saturated fatty acyl-CoA + oxidized [electron-transfer flavoprotein] + H(+) = a long-chain (2E)-enoyl-CoA + reduced [electron-transfer flavoprotein] [RHEA:17721]
  oxidized [electron-transfer flavoprotein] + (9Z)-octadecenoyl-CoA + H(+) = (2E,9Z)-octadecadienoyl-CoA + reduced [electron-transfer flavoprotein] [RHEA:47300]
  (5Z)-tetradecenoyl-CoA + oxidized [electron-transfer flavoprotein] + H(+) = (2E,5Z)-tetradecadienoyl-CoA + reduced [electron-transfer flavoprotein] [RHEA:47448]
  docosanoyl-CoA + oxidized [electron-transfer flavoprotein] + H(+) = (2E)-docosenoyl-CoA + reduced [electron-transfer flavoprotein] [RHEA:47228]
  tetracosanoyl-CoA + oxidized [electron-transfer flavoprotein] + H(+) = (2E)-tetracosenoyl-CoA + reduced [electron-transfer flavoprotein] [RHEA:47232]

Pathway: mitochondrial fatty acid beta-oxidation (lipid metabolism) in Zosterops lateralis melanops.
